Malonyl-CoA biosynthesis in Mixia osmundae IAM 14324

Class: Lipid metabolism. Proteins placed by automatic annotation (unreviewed entries).

Sub-pathway: malonyl-CoA from acetyl-CoA
Step 1 of 1: biotin carboxylase (EC 6.3.4.14); acetyl-CoA carboxylase (EC 6.4.1.2). Genes: Mo04990 (E5Q_04990, G7E646)
  N(6)-biotinyl-L-lysyl-[protein] + hydrogencarbonate + ATP = N(6)-carboxybiotinyl-L-lysyl-[protein] + ADP + phosphate + H(+) [RHEA:13501]
  hydrogencarbonate + acetyl-CoA + ATP = malonyl-CoA + ADP + phosphate + H(+) [RHEA:11308]
